MapMan bin: Vesicle trafficking > post-Golgi trafficking > vesicle tethering > HOPS/CORVET tethering complexes > CORVET-specific component VPS8
Species: Musa acuminata
Database: MapMan bin assignment (PLAZA 5.0)
Identifier: 22.3.4.9.8
Parent bin: Vesicle trafficking > post-Golgi trafficking > vesicle tethering > HOPS/CORVET tethering complexes

Genes assigned to this bin (1):
- Ma01_g13010
